Organism: Homo sapiens
Evidence: text mining, prediction, high-throughput screens or automatic expansion of pathway diagrams; not curated as such by hand

Text-mined or predicted regulation:
AR (Androgen receptor) regulates transcription of [this gene product] [HTRIdb, ReMap, DoRothEA confidence D; PMID 20610535]
STAT1 (Signal transducer and activator of transcription 1-alpha/beta) regulates transcription of [this gene product] [PAZAR, DoRothEA confidence D; PMID 17558387]
TRPS1 (Zinc finger transcription factor Trps1) induces transcription of [this gene product] [GEREDB; PMID 9150732]
Transcription factors without a cited paper, each regulates transcription of [this gene product]: AHR, ARNT, CDX2, CEBPB, CLOCK, E2F7, ELF3, EOMES, FOXA2, FOXO1, HNF1B, HOXB7, JUN, KLF3, LHX2, MXI1, MYOD1, NANOG, NFIC, NR1H2, NR3C1, ONECUT1, OTX2, PGR, POU5F1, PPARG, PRDM1, RELA, SIX2, SMAD3, STAT3, TCF7L2, TERF1, TP63, TP73, VDR, ZNF750 [ReMap, DoRothEA confidence D]; CEBPA, FOS, FOXA1, GATA2, GATA3, HNF4A, SOX2, TFAP2C, TP53 [PAZAR, ReMap, DoRothEA confidence B]; CTCF, E2F4, EGR1, ESR1, ETS1, MITF, PRDM14, RUNX1, SPI1, TAL1 [PAZAR, DoRothEA confidence D]; RAD21 [ENCODE-proximal]; TEAD1, TEAD4 [JASPAR, ReMap, DoRothEA confidence C]

Target: EXT1
Identifier: Q16394
Protein name: Exostosin-1